# DNA damage response > mismatch repair (MMR) > MSH2-x mismatch repair heterodimer components > component MSH6

Organism: Medicago truncatula
Source: MapMan bin assignment (PLAZA 5.0)

Genes assigned to this bin (1):
- Medtr7g109470

Identifier: 14.7.1.3
Parent bin: DNA damage response > mismatch repair (MMR) > MSH2-x mismatch repair heterodimer components
